Fatty acids biosynthesis in Bartonella quintana Toulouse

Genome GCF_000046685.1 (Alphaproteobacteria); 12 of 15 orthologous groups present.

- AccA, Acetyl-CoA carboxylase alpha subunit (COG0825; EC 6.4.1.2): BQ_RS06595 (WP_011179937.1, 318 aa)
  hydrogencarbonate + acetyl-CoA + ATP = malonyl-CoA + ADP + phosphate + H(+)
- AccB, Biotin carboxyl carrier protein (COG0511): BQ_RS02495 (WP_011179277.1, 454 aa), BQ_RS03250 (WP_011179403.1, 163 aa)
- AccC, Biotin carboxylase (COG0439; EC 6.3.4.14): BQ_RS03255 (WP_011179404.1, 452 aa)
  N(6)-biotinyl-L-lysyl-[protein] + hydrogencarbonate + ATP = N(6)-carboxybiotinyl-L-lysyl-[protein] + ADP + phosphate + H(+)
- AccD, Acetyl-CoA carboxylase beta subunit (COG0777; EC 6.4.1.2): BQ_RS00165 (WP_011178868.1, 306 aa)
  hydrogencarbonate + acetyl-CoA + ATP = malonyl-CoA + ADP + phosphate + H(+)
- FabD, Malonyl CoA-acyl carrier protein transacylase (COG0331; EC 2.3.1.39): BQ_RS02295 (WP_011179240.1, 314 aa)
  holo-[ACP] + malonyl-CoA = malonyl-[ACP] + CoA
- FabH, 3-oxoacyl-[acyl-carrier-protein] synthase III (COG0332; EC 2.3.1.41;EC 2.3.1.180): BQ_RS02755 (WP_011179317.1, 324 aa)
  a fatty acyl-[ACP] + malonyl-[ACP] + H(+) = a 3-oxoacyl-[ACP] + holo-[ACP] + CO2; malonyl-[ACP] + acetyl-CoA + H(+) = 3-oxobutanoyl-[ACP] + CO2 + CoA
- FabG, 3-oxoacyl-[acyl-carrier-protein] reductase (COG1028; EC 1.1.1.100): BQ_RS02300 (WP_011179241.1, 245 aa)
  a (3R)-hydroxyacyl-[ACP] + NADP(+) = a 3-oxoacyl-[ACP] + NADPH + H(+)
- FabA, 3-hydroxymyristoyl/3-hydroxydecanoyl-[acyl carrier protein] dehydratase (COG0764; EC 4.2.1.59): BQ_RS00615 (WP_011178950.1, 169 aa), BQ_RS03440 (WP_011179437.1, 155 aa)
  a (3R)-hydroxyacyl-[ACP] = a (2E)-enoyl-[ACP] + H2O
- FabI, Enoyl-[acyl-carrier-protein] reductase (COG0623; EC 1.3.1.9): BQ_RS00605 (WP_011178948.1, 272 aa), BQ_RS01765 (WP_011179144.1, 272 aa)
  a 2,3-saturated acyl-[ACP] + NAD(+) = a (2E)-enoyl-[ACP] + NADH + H(+)
- FabB, 3-oxoacyl-[acyl-carrier-protein] synthase (COG0304; EC 2.3.1.41): BQ_RS00610 (WP_011178949.1, 406 aa), BQ_RS02310 (WP_011179242.1, 420 aa), BQ_RS02655 (WP_011179298.1, 424 aa), BQ_RS02660 (WP_011179299.1, 391 aa)
  a fatty acyl-[ACP] + malonyl-[ACP] + H(+) = a 3-oxoacyl-[ACP] + holo-[ACP] + CO2
- CaiA, Acyl-CoA dehydrogenase (COG1960; EC 1.3.99.-): BQ_RS03180 (WP_034449282.1, 542 aa)
- AcpP, Acyl carrier protein (COG0236): BQ_RS02305 (WP_004860281.1, 78 aa), BQ_RS02665 (WP_011179300.1, 94 aa)
Not found in this genome: PaaJ (COG0183), FadB (COG1250), CaiD (COG1024)
